D-Amino acid metabolism - Allocoleopsis franciscana
KEGG pathway mic00470
Organism: Allocoleopsis franciscana (Prokaryotes > Bacteria > Cyanobacteriota > Allocoleopsis)
Genes are placed on KEGG's reference pathway by orthology. The organism may not use every step.
Class: Metabolism > Metabolism of other amino acids

[Reactions]
L-Alanine <=> D-Alanine (R00401, EC 5.1.1.1). Catalysed by alanine racemase: Mic7113_0212.
D-Alanine => D-Alanyl-D-alanine. ATP + 2 D-Alanine <=> ADP + Orthophosphate + D-Alanyl-D-alanine (R01150, EC 6.3.2.4). Catalysed by D-alanine-D-alanine ligase: Mic7113_1987.
D-Glutamine => D-Glutamate. D-Glutamine + H2O <=> D-Glutamate + Ammonia (R01579, EC 3.5.1.2). Catalysed by glutaminase: Mic7113_6380, Mic7113_3971; phosphoribosylformylglycinamidine synthase subunit PurQ / glutaminase: Mic7113_1343.
D-Glutamate => UDP-N-acetylmuramoyl-L-alanyl-D-glutamate. ATP + UDP-N-acetylmuramoyl-L-alanine + D-Glutamate <=> ADP + Orthophosphate + UDP-N-acetylmuramoyl-L-alanyl-D-glutamate (R02783, EC 6.3.2.9). Catalysed by UDP-N-acetylmuramoylalanine--D-glutamate ligase: Mic7113_3935.
D-Glutamate => N-Acetyl-D-glutamate. D-Glutamate + Acetyl-CoA <=> N-Acetyl-D-glutamate + CoA (R13096, EC 2.3.1.-). Catalysed by D-glutamate N-acetyltransferase: Mic7113_2723.
N-Acetyl-D-glutamate <=> N-Acetyl-L-glutamate (R13097, EC 5.1.1.25). Catalysed by L-Ala-D/L-Glu epimerase / N-acetyl-D-glutamate racemase: Mic7113_2724.
L-Glutamate <=> D-Glutamate (R00260, EC 5.1.1.3). Catalysed by glutamate racemase: Mic7113_1626.
LL-2,6-Diaminoheptanedioate <=> meso-2,6-Diaminoheptanedioate (R02735, EC 5.1.1.7). Catalysed by diaminopimelate epimerase: Mic7113_4356.
meso-2,6-Diaminoheptanedioate => L-Lysine. meso-2,6-Diaminoheptanedioate <=> L-Lysine + CO2 (R00451, EC 4.1.1.20). Catalysed by diaminopimelate decarboxylase: Mic7113_5849.
